Organism: Rattus norvegicus (translated from human by orthology)

Regulation collected from pathway and interaction resources:
- A0A0G2JSI8 regulates transcription of [this gene product] [HTRIdb; PMID 20610535]
- Binding partners, no direction known: Plxna2 [HPRD, SPIKE; PMID 12421765, 17145710]

Target: Cemip
Identifier: D3ZWI0